Isomerases: intramolecular transferases (EC 5.4) in the metabolic network rhea_TRYB2 of Trypanosoma brucei brucei (strain 927/4 GUTat10.1)

- phosphoglycerate mutase (2,3-diphosphoglycerate-independent): (2R)-2-phosphoglycerate <=> (2R)-3-phosphoglycerate [generic compartment 1]. Genes: Tb10.6k15.2620. EC 5.4.2.12
